Ubiquinone and other terpenoid-quinone biosynthesis in Eggerthella lenta AB8n2
Subsystem of AGORA2 Eggerthella lenta AB8n2, a genome-scale metabolic model of Eggerthella lenta AB8n2, version 2.01. It holds 24 reactions and 10 genes.

1. Chorismate pyruvate lyase (CHRPL), EC 4.1.3.40
   chorismate => 4-hydroxybenzoate + Pyruvate  (cytosol)

2. Hydroxybenzoate octaprenyltransferase (HBZOPT), EC 2.5.1.39
   4-hydroxybenzoate + all-trans-Octaprenyl diphosphate => 3-Octaprenyl-4-hydroxybenzoate + Diphosphate  (cytosol)

3. Octaprenyl-hydroxybenzoate decarboxylase (OPHBDC), EC 4.1.1.-
   3-Octaprenyl-4-hydroxybenzoate + H+ => 2-Octaprenylphenol + CO2  (cytosol)

4. 2-Octaprenylphenol hydroxylase (anaerobic) (OPHHX3)
   2-Octaprenylphenol + 2 ATP + 3 H2O + NAD+ => 2-Octaprenyl-6-hydroxyphenol + 2 ADP + 3 H+ + NADH + 2 phosphate  (cytosol)

5. 2-octaprenyl-6-hydroxyphenol methylase (OHPHM), EC 2.1.1.222, 2.1.1.64
   2-Octaprenyl-6-hydroxyphenol + S-Adenosyl-L-methionine => 2-Octaprenyl-6-methoxyphenol + S-Adenosyl-L-homocysteine + H+  (cytosol)

6. 2-octaprenyl-6-methoxyphenol hydroxylase (anaerobic) (OMPHHX3), EC 1.14.13.-
   2-Octaprenyl-6-methoxyphenol + 2 ATP + 3 H2O + NAD+ => 2-Octaprenyl-6-methoxy-1,4-benzoquinol + 2 ADP + 3 H+ + NADH + 2 phosphate  (cytosol)

7. 2-Octaprenyl-6-methoxy-benzoquinol methylase (OMBZLM), EC 2.1.1.201
   2-Octaprenyl-6-methoxy-1,4-benzoquinol + S-Adenosyl-L-methionine => 2-Octaprenyl-3-methyl-6-methoxy- 1,4-benzoquinol + S-Adenosyl-L-homocysteine + H+  (cytosol)

8. 2-Octaprenyl-3-methyl-6-methoxy-1,4-benzoquinol hydroxylase (anaerobic) (OMMBLHX3), EC 1.14.13.-
   2-Octaprenyl-3-methyl-6-methoxy- 1,4-benzoquinol + 2 ATP + 3 H2O + NAD+ => 2-Octaprenyl-3-methyl-5-hydroxy-6-methoxy-1,4-benzoquinol + 2 ADP + 3 H+ + NADH + 2 phosphate  (cytosol)

9. 3-Dimethylubiquinonol 3-methyltransferase (DMQMT), EC 2.1.1.64
   2-Octaprenyl-3-methyl-5-hydroxy-6-methoxy-1,4-benzoquinol + S-Adenosyl-L-methionine => S-Adenosyl-L-homocysteine + H+ + Ubiquinol-8  (cytosol)

10. S-adenosylmethione,2-demthylmenaquinone methyltransferase (menaquinone 7) (AMMQT72)
   S-Adenosyl-L-homocysteine + Menaquinol 7 + NADP+ => 2-Demethylmenaquinone 7 + S-Adenosyl-L-methionine + NADPH  (cytosol)

11. 1,4-dihydroxy-2-naphthoate polyprenyltransferase (DHNAOT7), EC 2.5.1.74
   2-Demethylmenaquinone 7 + CO2 + NADH + Diphosphate => 1,4-Dihydroxy-2-naphthoate + all-trans-Heptaprenyl diphosphate + NAD+  (cytosol)

12. 1,4-dihydroxy-2-naphthoate octaprenyltransferase (DHNAOT)
   1,4-Dihydroxy-2-naphthoate + all-trans-Octaprenyl diphosphate => 2-Demethylmenaquinone 8 + CO2 + H+ + Diphosphate  (cytosol)

13. S-adenosylmethione:2-demthylmenaquinone methyltransferase (menaquinone 8) (AMMQT8r)
   2-Demethylmenaquinone 8 + S-Adenosyl-L-methionine <=> S-Adenosyl-L-homocysteine + H+ + Menaquinone 8  (cytosol)

14. 1,4-dihydroxy-2-naphthoate octaprenyltransferase (DHNAOT4), EC 2.5.1.74
   1,4-Dihydroxy-2-naphthoate + H+ + all-trans-Octaprenyl diphosphate => 2-Demethylmenaquinol 8 + CO2 + Diphosphate  (cytosol)

15. S-adenosylmethione:2-demthylmenaquinole methyltransferase (menaquinone 8) (AMMQLT8), EC 2.1.1.163
   2-Demethylmenaquinol 8 + S-Adenosyl-L-methionine => S-Adenosyl-L-homocysteine + H+ + Menaquinol 8  (cytosol)

16. 2 succinyl 6 hydroxy 2 4 cyclohexadiene 1 carboxylate synthase (2S6HCC), EC 4.2.99.20, 2.2.1.9
   2-Oxoglutarate + H+ + Isochorismate <=> 2-Succinyl-6-hydroxy-2,4-cyclohexadiene-1-carboxylate + CO2 + Pyruvate  (cytosol)

17. O-succinylbenzoate-CoA synthase (SUCBZS), EC 4.2.1.-
   2-Succinyl-6-hydroxy-2,4-cyclohexadiene-1-carboxylate => H2O + o-Succinylbenzoate  (cytosol)

18. o-succinylbenzoate-CoA ligase (SUCBZL), EC 6.2.1.26
   ATP + CoA + o-Succinylbenzoate => AMP + Diphosphate + O-Succinylbenzoyl-CoA  (cytosol)
   Genes: Eggerthella_lenta_AB8n2.CDS.1218 or Eggerthella_lenta_AB8n2.CDS.1218_CDS

19. 1,4-dihydroxy-2-naphthoyl-CoA synthase (DHNAS)
   H+ + O-Succinylbenzoyl-CoA => 1,4-Dihydroxy-2-naphthoyl-CoA + H2O  (cytosol)
   Genes: Eggerthella_lenta_AB8n2.CDS.1219 or Eggerthella_lenta_AB8n2.CDS.1219_CDS

20. 1,4-dihydroxy-2-naphthoyl-CoA hydrolase (NCOAH)
   1,4-Dihydroxy-2-naphthoyl-CoA + H2O => CoA + 1,4-Dihydroxy-2-naphthoate + H+  (cytosol)

21. naphthoate synthase (NPHS), EC 4.1.3.36
   O-Succinylbenzoyl-CoA => CoA + 1,4-Dihydroxy-2-naphthoate  (cytosol)
   Genes: Eggerthella_lenta_AB8n2.CDS.1219_CDS or Eggerthella_lenta_AB8n2.CDS.1219

22. isochorismate synthase (ICHORS), EC 5.4.99.6
   chorismate <=> Isochorismate  (cytosol)
   Genes: (Eggerthella_lenta_AB8n2.CDS.1226 or Eggerthella_lenta_AB8n2.CDS.1226_CDS) or (Eggerthella_lenta_AB8n2.CDS.1226_CDS or Eggerthella_lenta_AB8n2.CDS.1226) or (Eggerthella_lenta_AB8n2.CDS.1226_CDS or Eggerthella_lenta_AB8n2.CDS.1226)

23. 2-succinyl-5-enolpyruvyl-6-hydroxy-3-cyclohexene-1-carboxylic-acid synthase (SEPHCHS), EC 2.2.1.9
   2-Oxoglutarate + H+ + Isochorismate => 2-Succinyl-5-enolpyruvyl-6-hydroxy-3-cyclohexene-1-carboxylate + CO2  (cytosol)
   Genes: Eggerthella_lenta_AB8n2.CDS.1225 or Eggerthella_lenta_AB8n2.CDS.1225_CDS

24. 2-succinyl-6-hydroxy-2,4-cyclohexadiene-1-carboxylate synthase (SHCHCS3), EC 4.2.99.20
   2-Succinyl-5-enolpyruvyl-6-hydroxy-3-cyclohexene-1-carboxylate => 2-Succinyl-6-hydroxy-2,4-cyclohexadiene-1-carboxylate + Pyruvate  (cytosol)
   Genes: Eggerthella_lenta_AB8n2.CDS.1223 or Eggerthella_lenta_AB8n2.CDS.1223_CDS

Genes: Eggerthella_lenta_AB8n2.CDS.1219, Eggerthella_lenta_AB8n2.CDS.1219_CDS, Eggerthella_lenta_AB8n2.CDS.1226, Eggerthella_lenta_AB8n2.CDS.1226_CDS, Eggerthella_lenta_AB8n2.CDS.1225, Eggerthella_lenta_AB8n2.CDS.1225_CDS, Eggerthella_lenta_AB8n2.CDS.1223, Eggerthella_lenta_AB8n2.CDS.1223_CDS, Eggerthella_lenta_AB8n2.CDS.1218, Eggerthella_lenta_AB8n2.CDS.1218_CDS